EMBL GEMs Acholeplasma equifetale ATCC 29724: Cell Envelope Biosynthesis
Organism: Acholeplasma equifetale ATCC 29724
66 reactions and 6 genes.
The model file names no subsystems; reactions are grouped by the subsystem or pathway that their identifiers have in BiGG, VMH, KEGG or MetaCyc, so a group may be only a fragment of its pathway.

reaction | equation | compartment | EC | gene rule | PMID
3-oxoacyl-[acyl-carrier-protein] reductase (n-C4:0) | Acetoacetyl-ACP + H+ + Nicotinamide adenine dinucleotide phosphate - reduced ⇌ (3R)-3-Hydroxyacyl-[acyl-carrier protein] + Nicotinamide adenine dinucleotide phosphate | cytosol | 1.1.1.100 | WP_035357862.1 | -
3-hydroxyacyl-[acyl-carrier-protein] dehydratase (n-C4:0) | (3R)-3-Hydroxyacyl-[acyl-carrier protein] → But-2-enoyl-[acyl-carrier protein] + H2O | cytosol | 4.2.1.58 | WP_084301018.1 | -
Enoyl-[acyl-carrier-protein] reductase (NADPH) (n-C4:0) | But-2-enoyl-[acyl-carrier protein] + H+ + Nicotinamide adenine dinucleotide phosphate - reduced → Butyryl-ACP (n-C4:0ACP) + Nicotinamide adenine dinucleotide phosphate | cytosol | 2.3.1.86 | - | -
3-oxoacyl-[acyl-carrier-protein] synthase (n-C6:0) | Butyryl-ACP (n-C4:0ACP) + H+ + Malonyl-[acyl-carrier protein] → 3-Oxohexanoyl-[acyl-carrier protein] + Acyl carrier protein + CO2 | cytosol | 2.3.1.86 | WP_026399414.1 | -
3-oxoacyl-[acyl-carrier-protein] reductase (n-C6:0) | 3-Oxohexanoyl-[acyl-carrier protein] + H+ + Nicotinamide adenine dinucleotide phosphate - reduced ⇌ (R)-3-Hydroxyhexanoyl-[acyl-carrier protein] + Nicotinamide adenine dinucleotide phosphate | cytosol | 2.3.1.86 | WP_035357862.1 | -
3-hydroxyacyl-[acyl-carrier-protein] dehydratase (n-C6:0) | (R)-3-Hydroxyhexanoyl-[acyl-carrier protein] → H2O + Trans-Hex-2-enoyl-[acyl-carrier protein] | cytosol | 4.2.1.59 | WP_084301018.1 | -
Enoyl-[acyl-carrier-protein] reductase (NADH) (n-C6:0) | H+ + Nicotinamide adenine dinucleotide - reduced + Trans-Hex-2-enoyl-[acyl-carrier protein] → Hexanoyl-ACP (n-C6:0ACP) + Nicotinamide adenine dinucleotide | cytosol | 2.3.1.- | - | -
3-oxoacyl-[acyl-carrier-protein] synthase (n-C8:0) | H+ + Hexanoyl-ACP (n-C6:0ACP) + Malonyl-[acyl-carrier protein] → 3-Oxooctanoyl-[acyl-carrier protein] + Acyl carrier protein + CO2 | cytosol | 2.3.1.86 | WP_026399414.1 | -
3-oxoacyl-[acyl-carrier-protein] reductase (n-C8:0) | 3-Oxooctanoyl-[acyl-carrier protein] + H+ + Nicotinamide adenine dinucleotide phosphate - reduced ⇌ (R)-3-Hydroxyoctanoyl-[acyl-carrier protein] + Nicotinamide adenine dinucleotide phosphate | cytosol | 2.3.1.86 | WP_035357862.1 | -
3-hydroxyacyl-[acyl-carrier-protein] dehydratase (n-C8:0) | (R)-3-Hydroxyoctanoyl-[acyl-carrier protein] → H2O + Trans-Oct-2-enoyl-[acyl-carrier protein] | cytosol | 4.2.1.59 | WP_084301018.1 | -
Enoyl-[acyl-carrier-protein] reductase (NADPH) (n-C8:0) | H+ + Nicotinamide adenine dinucleotide phosphate - reduced + Trans-Oct-2-enoyl-[acyl-carrier protein] → Nicotinamide adenine dinucleotide phosphate + Octanoyl-ACP (n-C8:0ACP) | cytosol | 2.3.1.86 | - | -
3-oxoacyl-[acyl-carrier-protein] synthase (n-C10:0) | H+ + Malonyl-[acyl-carrier protein] + Octanoyl-ACP (n-C8:0ACP) → 3-Oxodecanoyl-[acyl-carrier protein] + Acyl carrier protein + CO2 | cytosol | 2.3.1.86 | WP_026399414.1 | -
3-oxoacyl-[acyl-carrier-protein] reductase (n-C10:0) | 3-Oxodecanoyl-[acyl-carrier protein] + H+ + Nicotinamide adenine dinucleotide phosphate - reduced ⇌ (R)-3-Hydroxydecanoyl-[acyl-carrier protein] + Nicotinamide adenine dinucleotide phosphate | cytosol | 2.3.1.86 | WP_035357862.1 | -
3-hydroxyacyl-[acyl-carrier-protein] dehydratase (n-C10:0) | (R)-3-Hydroxydecanoyl-[acyl-carrier protein] → H2O + Trans-Dec-2-enoyl-[acyl-carrier protein] | cytosol | 4.2.1.59 | WP_084301018.1 | -
Trans-2-decenoyl-ACP isomerase | Trans-Dec-2-enoyl-[acyl-carrier protein] ⇌ Cis-dec-3-enoyl-[acyl-carrier protein] (n-C10:1) | cytosol | - | - | -
3-oxoacyl-[acyl-carrier-protein] synthase (n-C12:1) | Cis-dec-3-enoyl-[acyl-carrier protein] (n-C10:1) + H+ + Malonyl-[acyl-carrier protein] → 3-oxo-cis-dodec-5-enoyl-[acyl-carrier protein] + Acyl carrier protein + CO2 | cytosol | 2.3.1.41 | WP_026399414.1 | -
3-oxoacyl-[acyl-carrier-protein] reductase (n-C12:1) | 3-oxo-cis-dodec-5-enoyl-[acyl-carrier protein] + H+ + Nicotinamide adenine dinucleotide phosphate - reduced → (R)-3-hydroxy-cis-dodec-5-enoyl-[acyl-carrier protein] + Nicotinamide adenine dinucleotide phosphate | cytosol | 1.1.1.100 | WP_035357862.1 | -
3-hydroxyacyl-[acyl-carrier-protein] dehydratase (n-C12:1) | (R)-3-hydroxy-cis-dodec-5-enoyl-[acyl-carrier protein] → H2O + Trans-3-cis-5-dodecenoyl-[acyl-carrier protein] | cytosol | 4.2.1.61 | WP_084301018.1 | -
Enoyl-[acyl-carrier-protein] reductase (NADPH) (n-C12:1) | H+ + Nicotinamide adenine dinucleotide phosphate - reduced + Trans-3-cis-5-dodecenoyl-[acyl-carrier protein] → Cis-dodec-5-enoyl-[acyl-carrier protein] (n-C12:1) + Nicotinamide adenine dinucleotide phosphate | cytosol | 1.3.1.10 | - | -
3-oxoacyl-[acyl-carrier-protein] synthase (n-C14:1) | Cis-dodec-5-enoyl-[acyl-carrier protein] (n-C12:1) + H+ + Malonyl-[acyl-carrier protein] → 3-oxo-cis-myristol-7-eoyl-[acyl-carrier protein] + Acyl carrier protein + CO2 | cytosol | 2.3.1.41 | WP_026399414.1 | -
3-oxoacyl-[acyl-carrier-protein] reductase (n-C14:1) | 3-oxo-cis-myristol-7-eoyl-[acyl-carrier protein] + H+ + Nicotinamide adenine dinucleotide phosphate - reduced → (R)-3-hydroxy-cis-myristol-7-eoyl-[acyl-carrier protein] + Nicotinamide adenine dinucleotide phosphate | cytosol | 1.1.1.100 | WP_035357862.1 | -
3-hydroxyacyl-[acyl-carrier-protein] dehydratase (n-C14:1) | (R)-3-hydroxy-cis-myristol-7-eoyl-[acyl-carrier protein] → H2O + Trans-3-cis-7-myristoleoyl-[acyl-carrier protein] | cytosol | 4.2.1.61 | WP_084301018.1 | -
Enoyl-[acyl-carrier-protein] reductase (NADPH) (n-C14:1) | H+ + Nicotinamide adenine dinucleotide phosphate - reduced + Trans-3-cis-7-myristoleoyl-[acyl-carrier protein] → Nicotinamide adenine dinucleotide phosphate + Cis-tetradec-7-enoyl-[acyl-carrier protein] (n-C14:1) | cytosol | 1.3.1.10 | - | -
3-oxoacyl-[acyl-carrier-protein] synthase (n-C16:1) | H+ + Malonyl-[acyl-carrier protein] + Cis-tetradec-7-enoyl-[acyl-carrier protein] (n-C14:1) → 3-oxo-cis-palm-9-eoyl-[acyl-carrier protein] + Acyl carrier protein + CO2 | cytosol | 2.3.1.41 | WP_026399414.1 | -
3-oxoacyl-[acyl-carrier-protein] reductase (n-C16:1) | 3-oxo-cis-palm-9-eoyl-[acyl-carrier protein] + H+ + Nicotinamide adenine dinucleotide phosphate - reduced → (R)-3-hydroxy-cis-palm-9-eoyl-[acyl-carrier protein] + Nicotinamide adenine dinucleotide phosphate | cytosol | 1.1.1.100 | WP_035357862.1 | -
3-hydroxyacyl-[acyl-carrier-protein] dehydratase (n-C16:1) | (R)-3-hydroxy-cis-palm-9-eoyl-[acyl-carrier protein] → H2O + Trans-3-cis-9-palmitoleoyl-[acyl-carrier protein] | cytosol | 4.2.1.61 | WP_084301018.1 | -
Enoyl-[acyl-carrier-protein] reductase (NADPH) (n-C16:1) | H+ + Nicotinamide adenine dinucleotide phosphate - reduced + Trans-3-cis-9-palmitoleoyl-[acyl-carrier protein] → Cis-hexadec-9-enoyl-[acyl-carrier protein] (n-C16:1) + Nicotinamide adenine dinucleotide phosphate | cytosol | 1.3.1.10 | - | -
3-oxoacyl-[acyl-carrier-protein] synthase (n-C18:1) | H+ + Cis-hexadec-9-enoyl-[acyl-carrier protein] (n-C16:1) + Malonyl-[acyl-carrier protein] → 3-oxo-cis-vacc-11-enoyl-[acyl-carrier protein] + Acyl carrier protein + CO2 | cytosol | 2.3.1.179 | WP_026399414.1 | -
3-oxoacyl-[acyl-carrier-protein] reductase (n-C18:1) | 3-oxo-cis-vacc-11-enoyl-[acyl-carrier protein] + H+ + Nicotinamide adenine dinucleotide phosphate - reduced → (R)-3-hydroxy-cis-vacc-11-enoyl-[acyl-carrier protein] + Nicotinamide adenine dinucleotide phosphate | cytosol | 1.1.1.100 | WP_035357862.1 | -
3-hydroxyacyl-[acyl-carrier-protein] dehydratase (n-C18:1) | (R)-3-hydroxy-cis-vacc-11-enoyl-[acyl-carrier protein] → H2O + Trans-3-cis-11-vacceoyl-[acyl-carrier protein] | cytosol | 4.2.1.61 | WP_084301018.1 | -
Enoyl-[acyl-carrier-protein] reductase (NADH) (n-C18:1) | H+ + Nicotinamide adenine dinucleotide - reduced + Trans-3-cis-11-vacceoyl-[acyl-carrier protein] → Nicotinamide adenine dinucleotide + Cis-octadec-11-enoyl-[acyl-carrier protein] (n-C18:1) | cytosol | 1.3.1.9 | - | -
Acyl-[acyl-carrier-protein] synthetase (n-C14:0) | Acyl carrier protein + ATP + Tetradecanoate (n-C14:0) → AMP + Myristoyl-ACP (n-C14:0ACP) + Diphosphate | cytosol | 6.2.1.20 | - | -
3-oxoacyl-[acyl-carrier-protein] synthase (n-C16:0) | H+ + Malonyl-[acyl-carrier protein] + Myristoyl-ACP (n-C14:0ACP) → 3-Oxohexadecanoyl-[acyl-carrier protein] + Acyl carrier protein + CO2 | cytosol | 2.3.1.86 | WP_026399414.1 | -
3-oxoacyl-[acyl-carrier-protein] reductase (n-C16:0) | 3-Oxohexadecanoyl-[acyl-carrier protein] + H+ + Nicotinamide adenine dinucleotide phosphate - reduced ⇌ R-3-hydroxypalmitoyl-[acyl-carrier protein] + Nicotinamide adenine dinucleotide phosphate | cytosol | 2.3.1.86 | WP_035357862.1 | -
3-hydroxyacyl-[acyl-carrier-protein] dehydratase (n-C16:0) | R-3-hydroxypalmitoyl-[acyl-carrier protein] → H2O + Trans-Hexadec-2-enoyl-[acyl-carrier protein] | cytosol | 4.2.1.59 | WP_084301018.1 | -
Enoyl-[acyl-carrier-protein] reductase (NADH) (n-C16:0) | H+ + Nicotinamide adenine dinucleotide - reduced + Trans-Hexadec-2-enoyl-[acyl-carrier protein] → Nicotinamide adenine dinucleotide + Palmitoyl-ACP (n-C16:0ACP) | cytosol | 1.3.1.9 | - | -
3-oxoacyl-[acyl-carrier-protein] synthase (n-C18:0) | H+ + Malonyl-[acyl-carrier protein] + Palmitoyl-ACP (n-C16:0ACP) → 3-Oxooctadecanoyl-[acyl-carrier protein] + Acyl carrier protein + CO2 | cytosol | 2.3.1.41 | WP_026399414.1 | -
3-oxoacyl-[acyl-carrier-protein] reductase (n-C18:0) | 3-Oxooctadecanoyl-[acyl-carrier protein] + H+ + Nicotinamide adenine dinucleotide phosphate - reduced ⇌ (R)-3-Hydroxyoctadecanoyl-[acyl-carrier protein] + Nicotinamide adenine dinucleotide phosphate | cytosol | 1.1.1.100 | WP_035357862.1 | -
3-hydroxyacyl-[acyl-carrier-protein] dehydratase (n-C18:0) | (R)-3-Hydroxyoctadecanoyl-[acyl-carrier protein] → H2O + Trans-octadec-2-enoyl-[acyl-carrier protein] | cytosol | 4.2.1.61 | WP_084301018.1 | -
Enoyl-[acyl-carrier-protein] reductase (NADPH) (n-C18:0) | H+ + Nicotinamide adenine dinucleotide phosphate - reduced + Trans-octadec-2-enoyl-[acyl-carrier protein] → Nicotinamide adenine dinucleotide phosphate + Octadecanoyl-ACP (n-C18:0ACP) | cytosol | 1.3.1.10 | - | -
Acyl-[acyl-carrier-protein] synthetase  (n-C14:1) | Acyl carrier protein + ATP + Tetradecenoate (n-C14:1) → AMP + Diphosphate + Cis-tetradec-7-enoyl-[acyl-carrier protein] (n-C14:1) | cytosol | 6.2.1.20 | - | -
Acyl-[acyl-carrier-protein] synthetase  (n-C16:0) | Acyl carrier protein + ATP + Hexadecanoate (n-C16:0) → AMP + Palmitoyl-ACP (n-C16:0ACP) + Diphosphate | cytosol | 6.2.1.20 | - | -
Acyl-[acyl-carrier-protein] synthetase  (n-C16:1) | Acyl carrier protein + ATP + Hexadecenoate (n-C16:1) → AMP + Cis-hexadec-9-enoyl-[acyl-carrier protein] (n-C16:1) + Diphosphate | cytosol | - | - | -
Acyl-[acyl-carrier-protein] synthetase  (n-C18:1) | Acyl carrier protein + ATP + Octadecenoate (n-C18:1) → AMP + Cis-octadec-11-enoyl-[acyl-carrier protein] (n-C18:1) + Diphosphate | cytosol | - | - | -
Acyl-[acyl-carrier-protein] synthetase  (n-C18:0) | Acyl carrier protein + ATP + Octadecanoate (n-C18:0) → AMP + Octadecanoyl-ACP (n-C18:0ACP) + Diphosphate | cytosol | 6.2.1.20 | - | -
Acyl-[acyl-carrier-protein] synthetase  (n-C12:0) | Acyl carrier protein + ATP + Dodecanoate (n-C12:0) → AMP + Dodecanoyl-ACP (n-C12:0ACP) + Diphosphate | cytosol | 6.2.1. | - | -
3-oxoacyl-[acyl-carrier-protein] synthase (n-C14:0) | Dodecanoyl-ACP (n-C12:0ACP) + H+ + Malonyl-[acyl-carrier protein] → 3-Oxotetradecanoyl-[acyl-carrier protein] + Acyl carrier protein + CO2 | cytosol | 2.3.1.86 | WP_026399414.1 | -
3-oxoacyl-[acyl-carrier-protein] reductase (n-C14:0) | 3-Oxotetradecanoyl-[acyl-carrier protein] + H+ + Nicotinamide adenine dinucleotide phosphate - reduced ⇌ (R)-3-Hydroxytetradecanoyl-[acyl-carrier protein] + Nicotinamide adenine dinucleotide phosphate | cytosol | 2.3.1.86 | WP_035357862.1 | -
3-hydroxyacyl-[acyl-carrier-protein] dehydratase (n-C14:0) | (R)-3-Hydroxytetradecanoyl-[acyl-carrier protein] → H2O + Trans-Tetradec-2-enoyl-[acyl-carrier protein] | cytosol | 4.2.1.59 | WP_084301018.1 | -
Enoyl-[acyl-carrier-protein] reductase (NADPH) (n-C14:0) | H+ + Nicotinamide adenine dinucleotide phosphate - reduced + Trans-Tetradec-2-enoyl-[acyl-carrier protein] → Myristoyl-ACP (n-C14:0ACP) + Nicotinamide adenine dinucleotide phosphate | cytosol | 2.3.1.86 | - | -
3-oxoacyl-[acyl-carrier-protein] synthase (n-C12:0) | Decanoyl-ACP (n-C10:0ACP) + H+ + Malonyl-[acyl-carrier protein] → 3-Oxododecanoyl-[acyl-carrier protein] + Acyl carrier protein + CO2 | cytosol | 2.3.1.86 | WP_026399414.1 | -
3-oxoacyl-[acyl-carrier-protein] reductase (n-C12:0) | 3-Oxododecanoyl-[acyl-carrier protein] + H+ + Nicotinamide adenine dinucleotide phosphate - reduced ⇌ (R)-3-Hydroxydodecanoyl-[acyl-carrier protein] + Nicotinamide adenine dinucleotide phosphate | cytosol | 2.3.1.86 | WP_035357862.1 | -
3-hydroxyacyl-[acyl-carrier-protein] dehydratase (n-C12:0) | (R)-3-Hydroxydodecanoyl-[acyl-carrier protein] → H2O + Trans-Dodec-2-enoyl-[acyl-carrier protein] | cytosol | 4.2.1.59 | WP_084301018.1 | -
Enoyl-[acyl-carrier-protein] reductase (NADPH) (n-C12:0) | H+ + Nicotinamide adenine dinucleotide phosphate - reduced + Trans-Dodec-2-enoyl-[acyl-carrier protein] → Dodecanoyl-ACP (n-C12:0ACP) + Nicotinamide adenine dinucleotide phosphate | cytosol | 2.3.1.86 | - | -
Fatty-acid-CoA thioesterase (tetradecanoate) | H2O + Tetradecanoyl-CoA (n-C14:0CoA) → Coenzyme A + H+ + Tetradecanoate (n-C14:0) | cytosol | 3.1.2.2 | - | -
Fatty-acid-CoA thioesterase (octadecenoate) | H2O + Octadecenoyl-CoA (n-C18:1CoA) → Coenzyme A + H+ + Octadecenoate (n-C18:1) | cytosol | - | - | -
Fatty-acid-CoA thioesterase (hexanoate) | H2O + Hexanoyl-CoA (n-C6:0CoA) → Coenzyme A + H+ + Hexanoate (n-C6:0) | cytosol | - | - | -
Fatty-acid-CoA ligase (tetradecenoate transport via vectoral Co-A coupling) | ATP [cytosol] + Coenzyme A [cytosol] + H+ [periplasm] + Tetradecenoate (n-C14:1) [periplasm] → AMP [cytosol] + H+ [cytosol] + Diphosphate [cytosol] + Tetradecenoyl-CoA (n-C14:1CoA) [cytosol] | several | - | - | -
Fatty-acid-CoA thioesterase (tetradecenoate) | H2O + Tetradecenoyl-CoA (n-C14:1CoA) → Coenzyme A + H+ + Tetradecenoate (n-C14:1) | cytosol | - | - | -
Fatty-acid-CoA ligase (hexadecanoate transport via vectoral Co-A coupling) | ATP [cytosol] + Coenzyme A [cytosol] + H+ [periplasm] + Hexadecanoate (n-C16:0) [periplasm] → AMP [cytosol] + H+ [cytosol] + Palmitoyl-CoA (n-C16:0CoA) [cytosol] + Diphosphate [cytosol] | several | - | - | -
Fatty-acid-CoA ligase (hexadecenoate transport via vectoral Co-A coupling) | ATP [cytosol] + Coenzyme A [cytosol] + H+ [periplasm] + Hexadecenoate (n-C16:1) [periplasm] → AMP [cytosol] + H+ [cytosol] + Hexadecenoyl-CoA (n-C16:1CoA) [cytosol] + Diphosphate [cytosol] | several | - | - | -
Glucosamine-1-phosphate N-acetyltransferase | Acetyl-CoA + D-Glucosamine 1-phosphate → N-Acetyl-D-glucosamine 1-phosphate + Coenzyme A + H+ | cytosol | 2.3.1.157 | WP_051614484.1 | -
UDP-N-acetylglucosamine diphosphorylase | N-Acetyl-D-glucosamine 1-phosphate + H+ + UTP → Diphosphate + UDP-N-acetyl-D-glucosamine | cytosol | 2.7.7.23 | WP_051614484.1 | -
UTP-glucose-1-phosphate uridylyltransferase (irreversible) | D-Glucose 1-phosphate + H+ + UTP → Diphosphate + UDPglucose | cytosol | 2.7.7.9 | WP_026399608.1 | -
Phosphoglucosamine mutase | D-Glucosamine 1-phosphate ⇌ D-Glucosamine 6-phosphate | cytosol | 5.4.2.10 | WP_026400271.1 | -
PBP substrate translocator | Undecaprenyl-diphospho-N-acetylmuramoyl-(N-acetylglucosamine)-L-ala-D-glu-meso-2,6-diaminopimeloyl-D-ala-D-ala [cytosol] ⇌ Undecaprenyl-diphospho-N-acetylmuramoyl-(N-acetylglucosamine)-L-ala-D-glu-meso-2,6-diaminopimeloyl-D-ala-D-ala [extracellular space] | several | - | - | -

Genes: WP_084301018.1, WP_035357862.1, WP_026399414.1, WP_051614484.1, WP_026399608.1, WP_026400271.1